# One carbon pool by folate - Sphingomonas lacunae
KEGG pathway slan00670
Organism: Sphingomonas lacunae (Prokaryotes > Bacteria > Alphaproteobacteria > Sphingomonas)
Projected from a reference pathway through KEGG orthologs, so not all of it need apply to this organism.
Class: Metabolism > Metabolism of cofactors and vitamins

C1-unit interconversion, prokaryotes (module M00140, partly present)
1) Tetrahydrofolate <=> 5,10-Methylenetetrahydrofolate. 5,10-Methylenetetrahydrofolate + Glycine + H2O <=> Tetrahydrofolate + L-Serine (R00945, EC 2.1.2.1). Catalysed by glycine hydroxymethyltransferase: GV829_09820.
2) 5,10-Methylenetetrahydrofolate <=> 5,10-Methenyltetrahydrofolate. 5,10-Methylenetetrahydrofolate + NADP+ <=> 5,10-Methenyltetrahydrofolate + NADPH (R01220, EC 1.5.1.5). Catalysed by methylenetetrahydrofolate dehydrogenase (NADP+) / methenyltetrahydrofolate cyclohydrolase: folD (GV829_06500).
3) 5,10-Methenyltetrahydrofolate <=> 10-Formyltetrahydrofolate. 5,10-Methenyltetrahydrofolate + H2O <=> 10-Formyltetrahydrofolate + H+ (R01655, EC 3.5.4.9). Catalysed by methylenetetrahydrofolate dehydrogenase (NADP+) / methenyltetrahydrofolate cyclohydrolase: folD.
4) 10-Formyltetrahydrofolate <=> Tetrahydrofolate. Reaction R00943. No gene is listed for this step.

Further reactions
  5-Methyltetrahydrofolate <=> Tetrahydrofolate. 5-Methyltetrahydrofolate + L-Homocysteine <=> Tetrahydrofolate + L-Methionine (R00946, EC 2.1.1.13). Catalysed by 5-methyltetrahydrofolate--homocysteine methyltransferase: metH (GV829_01175), GV829_01180.
  Tetrahydrofolate <=> 5,10-Methylenetetrahydrofolate. [Protein]-S8-aminomethyldihydrolipoyllysine + Tetrahydrofolate <=> Dihydrolipoylprotein + 5,10-Methylenetetrahydrofolate + Ammonia (R04125, EC 2.1.2.10). Catalysed by glycine cleavage system T protein (aminomethyltransferase): gcvT (GV829_13315).
  5,10-Methylenetetrahydrofolate <=> Dihydrofolate. dUMP + 5,10-Methylenetetrahydrofolate <=> Dihydrofolate + dTMP (R02101, EC 2.1.1.45). Catalysed by thymidylate synthase: thyA (GV829_10865).
  Dihydrofolate <=> Tetrahydrofolate. Tetrahydrofolate + NAD+ <=> Dihydrofolate + NADH + H+ (R00936, EC 1.5.1.3). Catalysed by dihydrofolate reductase: GV829_00520.
  Dihydrofolate <=> Tetrahydrofolate. Tetrahydrofolate + NADP+ <=> Dihydrofolate + NADPH + H+ (R00939, EC 1.5.1.3). Catalysed by dihydrofolate reductase: GV829_00520.
  5,10-Methylenetetrahydrofolate => 5-Methyltetrahydrofolate. 5-Methyltetrahydrofolate + NAD+ <=> 5,10-Methylenetetrahydrofolate + NADH + H+ (R07168, EC 1.5.1.54). Catalysed by methylenetetrahydrofolate reductase (NADH): metF (GV829_01185).
  5,10-Methenyltetrahydrofolate => Folinic acid. Folinic acid <=> 5,10-Methenyltetrahydrofolate + H2O (R02300, EC 2.1.2.10). Catalysed by glycine cleavage system T protein (aminomethyltransferase): gcvT.
  Folinic acid => 5,10-Methenyltetrahydrofolate. ATP + Folinic acid + H+ <=> ADP + Orthophosphate + 5,10-Methenyltetrahydrofolate (R02301, EC 6.3.3.2). Catalysed by 5-formyltetrahydrofolate cyclo-ligase: GV829_10920.
  5,10-Methenyltetrahydrofolate => Tetrahydrofolate. 5'-Phosphoribosylglycinamide + 5,10-Methenyltetrahydrofolate + H2O <=> 5'-Phosphoribosyl-N-formylglycinamide + Tetrahydrofolate (R04326, EC 2.1.2.2). Catalysed by phosphoribosylglycinamide formyltransferase 1: GV829_09610.
  10-Formyltetrahydrofolate => Tetrahydrofolate. 10-Formyltetrahydrofolate + H2O <=> Formate + Tetrahydrofolate (R00944, EC 3.5.1.10). Catalysed by formyltetrahydrofolate deformylase: purU (GV829_01405).
  10-Formyltetrahydrofolate => Tetrahydrofolate. L-Methionyl-tRNA + 10-Formyltetrahydrofolate <=> Tetrahydrofolate + N-Formylmethionyl-tRNA (R03940, EC 2.1.2.9). Catalysed by methionyl-tRNA formyltransferase: GV829_09440.
  10-Formyltetrahydrofolate <=> Tetrahydrofolate. 10-Formyltetrahydrofolate + 5'-Phosphoribosylglycinamide <=> Tetrahydrofolate + 5'-Phosphoribosyl-N-formylglycinamide (R04325, EC 2.1.2.2). Catalysed by phosphoribosylglycinamide formyltransferase 1: GV829_09610.
  10-Formyltetrahydrofolate <=> Tetrahydrofolate. 10-Formyltetrahydrofolate + 1-(5'-Phosphoribosyl)-5-amino-4-imidazolecarboxamide <=> Tetrahydrofolate + 1-(5'-Phosphoribosyl)-5-formamido-4-imidazolecarboxamide (R04560, EC 2.1.2.3). Catalysed by phosphoribosylaminoimidazolecarboxamide formyltransferase / IMP cyclohydrolase: purH (GV829_03930).
  Folate => Tetrahydrofolate. Tetrahydrofolate + 2 NAD+ <=> Folate + 2 NADH + 2 H+ (R00937, EC 1.5.1.3). Catalysed by dihydrofolate reductase: GV829_00520.
  Folate => Tetrahydrofolate. Tetrahydrofolate + 2 NADP+ <=> Folate + 2 NADPH + 2 H+ (R00940, EC 1.5.1.3). Catalysed by dihydrofolate reductase: GV829_00520.
  Folate <=> Dihydrofolate. Dihydrofolate + NAD+ <=> Folate + NADH + H+ (R02235, EC 1.5.1.3). Catalysed by dihydrofolate reductase: GV829_00520.
  Folate <=> Dihydrofolate. Dihydrofolate + NADP+ <=> Folate + NADPH + H+ (R02236, EC 1.5.1.3). Catalysed by dihydrofolate reductase: GV829_00520.

Modules complete in this genome
  Tetrahydrofolate biosynthesis, GTP => THF (M00126)
  Glycine cleavage system (M00621)
